RNA biosynthesis > RNA polymerase II-dependent transcription > transcription initiation > TATA box-binding protein (TBP) regulation
Zea mays, MapMan bin assignment (PLAZA 5.0)

Identifier: 15.3.3.6
Parent bin: RNA biosynthesis > RNA polymerase II-dependent transcription > transcription initiation
Child terms with annotated genes: RNA biosynthesis > RNA polymerase II-dependent transcription > transcription initiation > TATA box-binding protein (TBP) regulation > NC2 regulator heterodimer (5); RNA biosynthesis > RNA polymerase II-dependent transcription > transcription initiation > TATA box-binding protein (TBP) regulation > TBP-associated factor (MOT1) (1)

RNA biosynthesis > RNA polymerase II-dependent transcription > transcription initiation > TATA box-binding protein (TBP) regulation > NC2 regulator heterodimer (5):
LOC100191260 LOC100274041 LOC100284240 LOC100304013 LOC541965

RNA biosynthesis > RNA polymerase II-dependent transcription > transcription initiation > TATA box-binding protein (TBP) regulation > TBP-associated factor (MOT1) (1):
LOC103630794
